# Arginine biosynthesis - Pseudovibrio brasiliensis
KEGG pathway pbri00220
Organism: Pseudovibrio brasiliensis (Prokaryotes > Bacteria > Alphaproteobacteria > Pseudovibrio)
Genes are placed on KEGG's reference pathway by orthology. The organism may not use every step.
Only part of this genome's gene assignments is listed here.
Class: Metabolism > Amino acid metabolism

Reactions
- Ammonia => L-Glutamine. ATP + L-Glutamate + Ammonia <=> ADP + Orthophosphate + L-Glutamine (R00253, EC 6.3.1.2). Catalysed by glutamine synthetase: glnA (KGB56_12100).
